EMBL GEMs Bacillus alkalitelluris 10368: Galactose metabolism
Organism: Bacillus alkalitelluris 10368
5 reactions and 2 genes.
The model file names no subsystems; reactions are grouped by the subsystem or pathway that their identifiers have in BiGG, VMH, KEGG or MetaCyc, so a group may be only a fragment of its pathway.

1. 6-phospho-beta-galactosidase (6PGALSZ)
   H2O + Lactose-6-phosphate → D-Glucose + D-Galactose 6-phosphate  (cytosol)
   Genes: WP_088073699.1

2. Galactose-6-phosphate isomerase (GAL6PI)
   D-Galactose 6-phosphate ⇌ D-Tagatose 6-phosphate  (cytosol)

3. Galactose 1 phosphate uridylyltransferase (GALT), EC 2.7.7.64
   Alpha-D-Galactose 1-phosphate + H+ + UTP ⇌ Diphosphate + UDPgalactose  (cytosol)
   Genes: WP_088074480.1

4. Beta-glucuronidase (tryptophanyl) (GLCAASE3)
   H2O + Tryptophanyl-beta-D-glucuronide → D-Glucuronate + H+ + L-Tryptophan  (cytosol)

5. Glucuronosyltransferase (tryptophanyl) (GLCURT)
   L-Tryptophan + UDP-D-glucuronate ⇌ UDP + Tryptophanyl-beta-D-glucuronide  (cytosol)

Genes: WP_088073699.1, WP_088074480.1